L-arginine biosynthesis in Alcanivorax borkumensis SK2

Class: Amino-acid biosynthesis. Proteins placed by automatic annotation (unreviewed entries).

Sub-pathway: N(2)-acetyl-L-ornithine from L-glutamate
Step 1 of 4: amino-acid N-acetyltransferase (EC 2.3.1.1). Genes: argA (ABO_2306, Q0VM44)
  L-glutamate + acetyl-CoA = N-acetyl-L-glutamate + CoA + H(+) [RHEA:24292]
Step 1 of 4: amino-acid N-acetyltransferase (EC 2.3.1.1); glutamate N-acetyltransferase (EC 2.3.1.35). Genes: argJ (ABO_0608, Q0VRZ2)
  L-glutamate + acetyl-CoA = N-acetyl-L-glutamate + CoA + H(+) [RHEA:24292]
  N(2)-acetyl-L-ornithine + L-glutamate = N-acetyl-L-glutamate + L-ornithine [RHEA:15349]
Step 3 of 4: N-acetyl-gamma-glutamyl-phosphate reductase (EC 1.2.1.38). Genes: argC (ABO_0359, Q0VSP1)
  N-acetyl-L-glutamate 5-semialdehyde + phosphate + NADP(+) = N-acetyl-L-glutamyl 5-phosphate + NADPH + H(+) [RHEA:21588]
Step 4 of 4: acetylornithine transaminase (EC 2.6.1.11). Genes: argD (ABO_0719, Q0VRN1)
  N(2)-acetyl-L-ornithine + 2-oxoglutarate = N-acetyl-L-glutamate 5-semialdehyde + L-glutamate [RHEA:18049]

Sub-pathway: carbamoyl phosphate from bicarbonate
Step 1 of 1: carbamoyl-phosphate synthase (glutamine-hydrolyzing) (EC 6.3.5.5). Genes: carA (ABO_0317, Q0VST3)
  hydrogencarbonate + L-glutamine + 2 ATP + H2O = carbamoyl phosphate + L-glutamate + 2 ADP + phosphate + 2 H(+) [RHEA:18633]
  L-glutamine + H2O = L-glutamate + NH4(+) [RHEA:15889]
Step 1 of 1: carbamoyl-phosphate synthase (glutamine-hydrolyzing) (EC 6.3.5.5); carbamoyl-phosphate synthase (ammonia) (EC 6.3.4.16). Genes: carB (ABO_0318, Q0VST2)
  hydrogencarbonate + L-glutamine + 2 ATP + H2O = carbamoyl phosphate + L-glutamate + 2 ADP + phosphate + 2 H(+) [RHEA:18633]
  hydrogencarbonate + NH4(+) + 2 ATP = carbamoyl phosphate + 2 ADP + phosphate + 2 H(+) [RHEA:18029]

Sub-pathway: L-arginine from L-ornithine and carbamoyl phosphate
Step 1 of 3: ornithine carbamoyltransferase (EC 2.1.3.3). Genes: argF (ABO_0718, Q0VRN2)
  carbamoyl phosphate + L-ornithine = L-citrulline + phosphate + H(+) [RHEA:19513]
